A KEGG organism pathway
Organism: Prunus persica (peach) (Eukaryotes > Plants > Eudicots > Rose family)
The steps and any description are KEGG's general ones. This genome's genes are matched to them by orthology.

## Reactions
Lactosylceramide => Globotriaosylceramide. UDP-D-galactose + Lactosylceramide <=> UDP + Globotriaosylceramide (R05960, EC 2.4.1.228). Catalysed by lactosylceramide 4-alpha-galactosyltransferase: 18778355, 18774761, 18773272.
Globotriaosylceramide => Lactosylceramide. H2O + Globotriaosylceramide <=> D-Galactose + Lactosylceramide (R05961, EC 3.2.1.22). Catalysed by alpha-galactosidase: 18787190, 18778255, 18788797.
Globoside => Globotriaosylceramide. H2O + Globoside <=> N-Acetyl-D-galactosamine + Globotriaosylceramide (R05963, EC 3.2.1.52). Catalysed by hexosaminidase: 18787548, 18786523.
Globoside => IV4-alpha-Gal-Gb4Cer. UDP-D-galactose + Globoside <=> UDP + IV4-alpha-Gal-Gb4Cer (R11376, EC 2.4.1.228). Catalysed by lactosylceramide 4-alpha-galactosyltransferase: 18778355, 18774761, 18773272.
NORint => NOR2 antigen. UDP-D-galactose + NORint <=> UDP + NOR2 antigen (R11377, EC 2.4.1.228). Catalysed by lactosylceramide 4-alpha-galactosyltransferase: 18778355, 18774761, 18773272.

This pathway is Glycosphingolipid biosynthesis - globo and isoglobo series - Prunus persica (peach).
KEGG pathway pper00603
Class: Metabolism > Glycan biosynthesis and metabolism
